PS > lightreaction > NADH DH
Physcomitrium patens, MapMan bin assignment (MapMan 3, cosmoss V1.6)

Identifier: 1.1.6
Parent bin: PS > lightreaction

Genes assigned to this bin (12):
Pp1s101_245V6.1, Pp1s141_63V6.1, Pp1s192_13V6.1, Pp1s22_10V6.1, Pp1s230_32V6.1, Pp1s230_42V6.1, Pp1s25_204V6.1, Pp1s39_357V6.1, Pp1s5_196V6.1, Pp1s5_196V6.2, Pp1s60_3V6.1, Pp1s84_200V6.1
